Protein translocation > mitochondrion > inner mitochondrion membrane presequence-dependent insertion system
Arabidopsis thaliana, MapMan bin assignment (Mercator4 X4, Ensembl Plants 39)

Identifier: 23.2.5
Parent bin: Protein translocation > mitochondrion
Child terms with annotated genes: Protein translocation > mitochondrion > inner mitochondrion membrane presequence-dependent insertion system > insertase component (2)

Protein translocation > mitochondrion > inner mitochondrion membrane presequence-dependent insertion system > insertase component (2):
- OXA1 (inner membrane OXA1-like protein)
- OXA1L (inner membrane protein OXA1-like protein)
